Organism: Megasphaera elsdenii DSM 20460, genome GCF_003010495.1 (Negativicutes); 8 of 12 orthologous groups of one pathway present.

- MetL1, Aspartate kinase (COG0527; EC 2.7.2.4): C6362_RS08700 (WP_014017031.1, 407 aa)
- Asd, Aspartate-semialdehyde dehydrogenase (COG0136; EC 1.2.1.11): C6362_RS06745 (WP_014015974.1, 345 aa)
- DapA, 4-hydroxy-tetrahydrodipicolinate synthase (COG0329; EC 4.3.3.7): C6362_RS06750 (WP_014015975.1, 293 aa)
- DapB, 4-hydroxy-tetrahydrodipicolinate reductase (COG0289; EC 1.17.1.8): C6362_RS06740 (WP_014015973.1, 265 aa)
- AbgB, N-acetyldiaminopimelate deacetylase (COG1473; EC 3.5.1.47): C6362_RS01340 (WP_014014973.1, 378 aa), C6362_RS02765 (WP_014015239.1, 396 aa), C6362_RS03550 (WP_014015385.1, 397 aa), C6362_RS05145 (WP_014015681.1, 384 aa), C6362_RS05375 (WP_014015722.1, 392 aa), C6362_RS06565 (WP_014015937.1, 419 aa)
- DapF, Diaminopimelate epimerase (COG0253; EC 5.1.1.7): C6362_RS03930 (WP_014015455.1, 279 aa), C6362_RS08890 (WP_014016995.1, 271 aa)
- LysA, Diaminopimelate decarboxylase (COG0019; EC 4.1.1.20): C6362_RS07975 (WP_014016210.1, 417 aa)
- ARO8, 2-aminoadipate aminotransferase (COG1167; EC 2.6.1.39): C6362_RS00525 (WP_014016360.1, 395 aa), C6362_RS00530 (WP_014016359.1, 396 aa), C6362_RS03030 (WP_014015291.1, 466 aa), C6362_RS10875 (WP_014016616.1, 504 aa)
Not found in this genome: DapD (COG2171), LysX (COG0189), Lys2b (COG3320), Saccharopine reductase (COG1748)

Pathway or system: Lysine biosynthesis.
